MapMan bin: Vesicle trafficking > Golgi-ER retrograde trafficking > vesicle tethering > COG tethering complex
Species: Spirodela polyrhiza
Database: MapMan bin assignment (PLAZA 5.0)
Identifier: 22.2.3.1
Parent bin: Vesicle trafficking > Golgi-ER retrograde trafficking > vesicle tethering
Child terms with annotated genes: Vesicle trafficking > Golgi-ER retrograde trafficking > vesicle tethering > COG tethering complex > component COG1 (1); Vesicle trafficking > Golgi-ER retrograde trafficking > vesicle tethering > COG tethering complex > component COG2 (1); Vesicle trafficking > Golgi-ER retrograde trafficking > vesicle tethering > COG tethering complex > component COG3 (1); Vesicle trafficking > Golgi-ER retrograde trafficking > vesicle tethering > COG tethering complex > component COG4 (1); Vesicle trafficking > Golgi-ER retrograde trafficking > vesicle tethering > COG tethering complex > component COG5 (1); Vesicle trafficking > Golgi-ER retrograde trafficking > vesicle tethering > COG tethering complex > component COG6 (1); Vesicle trafficking > Golgi-ER retrograde trafficking > vesicle tethering > COG tethering complex > component COG7 (1); Vesicle trafficking > Golgi-ER retrograde trafficking > vesicle tethering > COG tethering complex > component COG8 (1)

Vesicle trafficking > Golgi-ER retrograde trafficking > vesicle tethering > COG tethering complex > component COG1 (1):
Spipo8G0044500

Vesicle trafficking > Golgi-ER retrograde trafficking > vesicle tethering > COG tethering complex > component COG2 (1):
- Spipo5G0060500

Vesicle trafficking > Golgi-ER retrograde trafficking > vesicle tethering > COG tethering complex > component COG3 (1):
Spipo2G0032300

Vesicle trafficking > Golgi-ER retrograde trafficking > vesicle tethering > COG tethering complex > component COG4 (1):
- Spipo16G0023200

Vesicle trafficking > Golgi-ER retrograde trafficking > vesicle tethering > COG tethering complex > component COG5 (1):
Spipo1G0121100

Vesicle trafficking > Golgi-ER retrograde trafficking > vesicle tethering > COG tethering complex > component COG6 (1):
Spipo11G0002600

Vesicle trafficking > Golgi-ER retrograde trafficking > vesicle tethering > COG tethering complex > component COG7 (1):
Spipo1G0081200

Vesicle trafficking > Golgi-ER retrograde trafficking > vesicle tethering > COG tethering complex > component COG8 (1):
- Spipo21G0022900
